MapMan bin: Protein biosynthesis > ribosome biogenesis > rRNA biosynthesis > ITS1 rRNA removal > assembly factor (BRX1)
Species: Populus trichocarpa
Database: MapMan bin assignment (PLAZA 5.0)
Identifier: 17.1.1.8.1
Parent bin: Protein biosynthesis > ribosome biogenesis > rRNA biosynthesis > ITS1 rRNA removal

Genes assigned to this bin (2):
- LOC18095612 (ribosome biogenesis protein BRX1 homolog 2)
- LOC7460836 (ribosome biogenesis protein BRX1 homolog 1)
